Organism: Streptomyces griseorubiginosus. Proteins placed by automatic annotation (unreviewed entries).

Member: apolipoprotein N-acyltransferase (EC 2.3.1.269). Genes: lnt (AQJ54_25550, A0A101RZ36), lnt (AQJ54_23010, A0A101RZX3)
  N-terminal S-1,2-diacyl-sn-glyceryl-L-cysteinyl-[lipoprotein] + a glycerophospholipid = N-acyl-S-1,2-diacyl-sn-glyceryl-L-cysteinyl-[lipoprotein] + a 2-acyl-sn-glycero-3-phospholipid + H(+) [RHEA:48228]

Pathway: lipoprotein biosynthesis (N-acyl transfer) (protein modification) in Streptomyces griseorubiginosus.
